# Multi-process regulation > Programmed Cell Death (PCD) system > vacuole-mediated cell death > metacaspase-like regulator (MCP2)

Organism: Acer truncatum
Source: MapMan bin assignment (PLAZA 5.0)

Genes assigned to this bin (4):
- Atru.chr10.812
- Atru.chr1.21
- Atru.chr10.823
- Atru.chr10.690

Identifier: 27.2.4.3
Parent bin: Multi-process regulation > Programmed Cell Death (PCD) system > vacuole-mediated cell death
